Pathway: Carbapenem biosynthesis - Sphaerochaeta associata
KEGG pathway sass00332
Organism: Sphaerochaeta associata (Prokaryotes > Bacteria > Spirochaetota > Sphaerochaeta)
Projected from a reference pathway through KEGG orthologs, so not all of it need apply to this organism.
Class: Metabolism > Biosynthesis of other secondary metabolites

Carbapenems are broad-spectrum beta-lactam antibiotics, which are often considered as the antibiotics of last resort. A naturally occurring carbapenem, thienamycin, was first discovered in Streptomyces cattleya. This diagram shows how a simple carbapenem, carbapenem-3-carboxylate, is synthesized from malonyl-CoA and pyrroline-5-carboxylate. For structurally complex carbapenems, such as thienamycin, olivanic acid, epi-thienamycin and carbapenems of the OA-6129 group, uncertainty remains about the mechanism and timing for the inversion of the C-5 carbapenam bridgehead, the desaturation of the C-2/C-3 bond and the attachment of the C-2 and C-6 side chains.

Reactions:
L-Glutamate => L-Glutamyl 5-phosphate. ATP + L-Glutamate <=> ADP + L-Glutamyl 5-phosphate (R00239, EC 2.7.2.11). Catalysed by glutamate 5-kinase: proB (MUG09_09975).
L-Glutamyl 5-phosphate => L-Glutamate 5-semialdehyde. L-Glutamate 5-semialdehyde + Orthophosphate + NADP+ <=> L-Glutamyl 5-phosphate + NADPH + H+ (R03313, EC 1.2.1.41). Catalysed by glutamate-5-semialdehyde dehydrogenase: MUG09_09980.
